Organism: Homo sapiens

Components:
1. PCCA (Propionyl-CoA carboxylase alpha chain, mitochondrial, UniProt P05165)
2. ACSF2 (Medium-chain acyl-CoA ligase ACSF2, mitochondrial, UniProt Q96CM8)
3. MTG2 (Mitochondrial ribosome-associated GTPase 2, UniProt Q9H4K7)
4. PUS1 (Pseudouridylate synthase 1 homolog, UniProt Q9Y606)

hu.MAP: huMAP3_09437.1
Evidence: machine learning method evidence used in automatic assertion (ECO:0008004)

Complex: Predicted complex ACSF2-MTG2-PCCA-PUS1
Complex Portal accession: CPX-18740